UDP-alpha-D-xylose biosynthesis in Niabella soli DSM 19437

Class: Nucleotide-sugar biosynthesis. Proteins placed by automatic annotation (unreviewed entries).

Other members. Genes: NIASO_12460 (W0EY66)
